Organism: Mesobacillus selenatarsenatis SF-1. Proteins placed by automatic annotation (unreviewed entries).

Sub-pathway: iminoaspartate from L-aspartate (oxidase route)
Step 1 of 1: L-aspartate oxidase (EC 1.4.3.16). Genes: SAMD00020551_2408 (A0A0A8X4R0)
  L-aspartate + O2 = iminosuccinate + H2O2 [RHEA:25876]

Sub-pathway: nicotinate D-ribonucleotide from nicotinate
Step 1 of 1: nicotinate phosphoribosyltransferase (EC 6.3.4.21). Genes: SAMD00020551_4482 (A0A0A8XAI7)
  5-phospho-alpha-D-ribose 1-diphosphate + nicotinate + ATP + H2O = nicotinate beta-D-ribonucleotide + ADP + phosphate + diphosphate [RHEA:36163]
Step 1 of 1: nicotinate phosphoribosyltransferase (EC 6.3.4.21); nicotinate-nucleotide diphosphorylase (carboxylating) (EC 2.4.2.19). Genes: SAMD00020551_0899 (A0A0A8X0J3)
  5-phospho-alpha-D-ribose 1-diphosphate + nicotinate + ATP + H2O = nicotinate beta-D-ribonucleotide + ADP + phosphate + diphosphate [RHEA:36163]
  nicotinate beta-D-ribonucleotide + CO2 + diphosphate = quinolinate + 5-phospho-alpha-D-ribose 1-diphosphate + 2 H(+) [RHEA:12733]

Sub-pathway: quinolinate from L-kynurenine
Step 2 of 3: kynureninase (EC 3.7.1.3). Genes: kynU (SAMD00020551_3771, A0A0A8X8J7)
  3-hydroxy-L-kynurenine + H2O = 3-hydroxyanthranilate + L-alanine + H(+) [RHEA:25143]
  L-kynurenine + H2O = anthranilate + L-alanine + H(+) [RHEA:16813]
Step 3 of 3: 3-hydroxyanthranilate 3,4-dioxygenase (EC 1.13.11.6). Genes: nbaC (SAMD00020551_1387, A0A0A8X1V4)
  3-hydroxyanthranilate + O2 = (2Z,4Z)-2-amino-3-carboxymuconate 6-semialdehyde [RHEA:17953]

Sub-pathway: quinolinate from iminoaspartate
Step 1 of 1: quinolinate synthase (EC 2.5.1.72). Genes: nadA (SAMD00020551_2405, A0A0A8X7X4)
  iminosuccinate + dihydroxyacetone phosphate = quinolinate + phosphate + 2 H2O + H(+) [RHEA:25888]

Sub-pathway: nicotinate D-ribonucleotide from quinolinate
Step 1 of 1: nicotinate-nucleotide diphosphorylase (carboxylating) (EC 2.4.2.19). Genes: SAMD00020551_2406 (A0A0A8X5E4)
  nicotinate beta-D-ribonucleotide + CO2 + diphosphate = quinolinate + 5-phospho-alpha-D-ribose 1-diphosphate + 2 H(+) [RHEA:12733]

Sub-pathway: deamido-NAD(+) from nicotinate D-ribonucleotide
Step 1 of 1: nicotinate-nucleotide adenylyltransferase (EC 2.7.7.18). Genes: nadD (SAMD00020551_1469, A0A0A8X2S4)
  nicotinate beta-D-ribonucleotide + ATP + H(+) = deamido-NAD(+) + diphosphate [RHEA:22860]

Sub-pathway: NAD(+) from deamido-NAD(+) (ammonia route)
Step 1 of 1: NAD(+) synthase (EC 6.3.1.5). Genes: nadE (SAMD00020551_1145, A0A0A8WZ64)
  deamido-NAD(+) + NH4(+) + ATP = AMP + diphosphate + NAD(+) + H(+) [RHEA:21188]

Pathway: NAD(+) biosynthesis (cofactor biosynthesis) in Mesobacillus selenatarsenatis SF-1.
